2-deoxy-D-ribose 1-phosphate degradation in Vibrio aquaticus

Class: Carbohydrate degradation. Proteins placed by automatic annotation (unreviewed entries).

Sub-pathway: D-glyceraldehyde 3-phosphate and acetaldehyde from 2-deoxy-alpha-D-ribose 1-phosphate
Step 2 of 2: deoxyribose-phosphate aldolase (EC 4.1.2.4). Genes: deoC (EJ063_09765, A0A432CWB7)
  2-deoxy-D-ribose 5-phosphate = D-glyceraldehyde 3-phosphate + acetaldehyde [RHEA:12821]
